Nutrient uptake > sulfur assimilation > sulfate assimilation > ATP sulfurylase (APS)
Cucumis sativus, MapMan bin assignment (MapMan store resource 536)

Identifier: 25.2.1.1
Parent bin: Nutrient uptake > sulfur assimilation > sulfate assimilation

Genes assigned to this bin (3):
- csav3_2g013360
- csav3_3g012820
- csav3_3g045740
